A KEGG organism pathway
Organism: Arcanobacterium wilhelmae (Prokaryotes > Bacteria > Actinomycetota > Arcanobacterium)
The steps and any description are KEGG's general ones. This genome's genes are matched to them by orthology.

[Reaction sequence 1 (genes listed for only part of it)]
1. GTP => Formamidopyrimidine nucleoside triphosphate. GTP + H2O <=> Formamidopyrimidine nucleoside triphosphate (R00428, EC 3.5.4.16). Catalysed by GTP cyclohydrolase IA: folE (P8A24_07465).
2. Formamidopyrimidine nucleoside triphosphate => 2,5-Diaminopyrimidine nucleoside triphosphate. Formamidopyrimidine nucleoside triphosphate + H2O <=> 2,5-Diaminopyrimidine nucleoside triphosphate + Formate (R05046, EC 3.5.4.16). Catalysed by GTP cyclohydrolase IA: folE.
3. 2,5-Diaminopyrimidine nucleoside triphosphate <=> 2,5-Diamino-6-(5'-triphosphoryl-3',4'-trihydroxy-2'-oxopentyl)-amino-4-oxopyrimidine (R05048, EC 3.5.4.16). Catalysed by GTP cyclohydrolase IA: folE.
4. 2,5-Diamino-6-(5'-triphosphoryl-3',4'-trihydroxy-2'-oxopentyl)-amino-4-oxopyrimidine => 7,8-Dihydroneopterin 3'-triphosphate. 7,8-Dihydroneopterin 3'-triphosphate + H2O <=> 2,5-Diamino-6-(5'-triphosphoryl-3',4'-trihydroxy-2'-oxopentyl)-amino-4-oxopyrimidine (R04639, EC 3.5.4.16). Catalysed by GTP cyclohydrolase IA: folE.
5. 7,8-Dihydroneopterin 3'-triphosphate => Dihydroneopterin phosphate. Reaction R04638. No gene is listed for this step.
6. Dihydroneopterin phosphate => 7,8-Dihydroneopterin. Reaction R04621. No gene is listed for this step.
7. 7,8-Dihydroneopterin => 6-(Hydroxymethyl)-7,8-dihydropterin. 7,8-Dihydroneopterin <=> Glycolaldehyde + 6-(Hydroxymethyl)-7,8-dihydropterin (R03504, EC 4.1.2.25). Catalysed by dihydroneopterin aldolase / 2-amino-4-hydroxy-6-hydroxymethyldihydropteridine diphosphokinase: folK (P8A24_07455).
8. 6-(Hydroxymethyl)-7,8-dihydropterin => 6-Hydroxymethyl-7,8-dihydropterin diphosphate. ATP + 6-(Hydroxymethyl)-7,8-dihydropterin <=> AMP + 6-Hydroxymethyl-7,8-dihydropterin diphosphate (R03503, EC 2.7.6.3). Catalysed by dihydroneopterin aldolase / 2-amino-4-hydroxy-6-hydroxymethyldihydropteridine diphosphokinase: folK.
9. From the product of step 7: 6-(Hydroxymethyl)-7,8-dihydropterin => Dihydropteroate. 6-(Hydroxymethyl)-7,8-dihydropterin + 4-Aminobenzoate <=> Dihydropteroate + H2O (R03066, EC 2.5.1.15). Catalysed by dihydropteroate synthase: folP (P8A24_07460).
10. From the product of step 8: 6-Hydroxymethyl-7,8-dihydropterin diphosphate => Dihydropteroate. 6-Hydroxymethyl-7,8-dihydropterin diphosphate + 4-Aminobenzoate <=> Diphosphate + Dihydropteroate (R03067, EC 2.5.1.15). Catalysed by dihydropteroate synthase: folP.
11. Dihydropteroate => Dihydrofolate. ATP + Dihydropteroate + L-Glutamate <=> ADP + Orthophosphate + Dihydrofolate (R02237, EC 6.3.2.12, 6.3.2.17). Catalysed by dihydrofolate synthase / folylpolyglutamate synthase: P8A24_06095.
12. Dihydrofolate <=> Tetrahydrofolate. Tetrahydrofolate + NAD+ <=> Dihydrofolate + NADH + H+ (R00936, EC 1.5.1.3). Catalysed by dihydrofolate reductase: P8A24_06475. Alternatively: Tetrahydrofolate + NADP+ <=> Dihydrofolate + NADPH + H+ (R00939, EC 1.5.1.3). Catalysed by dihydrofolate reductase: P8A24_06475.

[Further reactions]
  Adenylated molybdopterin => Molybdoenzyme molybdenum cofactor. Adenylated molybdopterin + Molybdate <=> Molybdoenzyme molybdenum cofactor + AMP + H2O (R09735, EC 2.10.1.1). Catalysed by molybdopterin molybdotransferase: P8A24_01310.
  Dihydrofolate <=> Folate. Dihydrofolate + NAD+ <=> Folate + NADH + H+ (R02235, EC 1.5.1.3). Catalysed by dihydrofolate reductase: P8A24_06475.
  Folate => Tetrahydrofolate. Tetrahydrofolate + 2 NAD+ <=> Folate + 2 NADH + 2 H+ (R00937, EC 1.5.1.3). Catalysed by dihydrofolate reductase: P8A24_06475.
  Tetrahydrofolate <=> THF-L-glutamate. ATP + Tetrahydrofolate + L-Glutamate <=> ADP + Orthophosphate + THF-L-glutamate (R00942, EC 6.3.2.17). Catalysed by dihydrofolate synthase / folylpolyglutamate synthase: P8A24_06095.
  Folate => Tetrahydrofolate. Tetrahydrofolate + 2 NADP+ <=> Folate + 2 NADPH + 2 H+ (R00940, EC 1.5.1.3). Catalysed by dihydrofolate reductase: P8A24_06475.
  Dihydrofolate <=> Folate. Dihydrofolate + NADP+ <=> Folate + NADPH + H+ (R02236, EC 1.5.1.3). Catalysed by dihydrofolate reductase: P8A24_06475.
  7,8-Dihydrobiopterin => Tetrahydrobiopterin. Tetrahydrobiopterin + NADP+ <=> 7,8-Dihydrobiopterin + NADPH + H+ (R11765, EC 1.5.1.3). Catalysed by dihydrofolate reductase: P8A24_06475.
  THF-polyglutamate <=> THF-polyglutamate. ATP + THF-polyglutamate(n) + L-Glutamate <=> ADP + Orthophosphate + THF-polyglutamate(n+1) (R04241, EC 6.3.2.17). Catalysed by dihydrofolate synthase / folylpolyglutamate synthase: P8A24_06095.

This pathway is Folate biosynthesis - Arcanobacterium wilhelmae.
KEGG pathway awl00790
Class: Metabolism > Metabolism of cofactors and vitamins
